Pathway: Valine, leucine and isoleucine biosynthesis - Rhynchophorus ferrugineus (red palm weevil)
KEGG pathway rfg00290
Organism: Rhynchophorus ferrugineus (red palm weevil) (Eukaryotes > Animals > Insects > Coleoptera)
Genes are placed on KEGG's reference pathway by orthology. The organism may not use every step.
Class: Metabolism > Amino acid metabolism

[Reactions]
* 3-Methyl-2-oxobutanoic acid => L-Valine. L-Valine + 2-Oxoglutarate <=> 3-Methyl-2-oxobutanoic acid + L-Glutamate (R01214, EC 2.6.1.42). Catalysed by branched-chain amino acid aminotransferase: Bcat (143194760).
* (S)-3-Methyl-2-oxopentanoic acid => L-Isoleucine. L-Isoleucine + 2-Oxoglutarate <=> (S)-3-Methyl-2-oxopentanoic acid + L-Glutamate (R02199, EC 2.6.1.42). Catalysed by branched-chain amino acid aminotransferase: Bcat.
* L-Threonine => 2-Oxobutanoate. L-Threonine <=> 2-Oxobutanoate + Ammonia (R00996, EC 4.3.1.19). Catalysed by threonine dehydratase: Srr (143201667).
* L-Leucine <=> 4-Methyl-2-oxopentanoate. L-Leucine + 2-Oxoglutarate <=> 4-Methyl-2-oxopentanoate + L-Glutamate (R01090, EC 2.6.1.42). Catalysed by branched-chain amino acid aminotransferase: Bcat.
